A KEGG organism pathway
Organism: Xanthomonas hortorum pv. gardneri (Prokaryotes > Bacteria > other Gammaproteobacteria > Xanthomonas)
Projected from a reference pathway through KEGG orthologs, so not all of it need apply to this organism.

Reaction sequence 1
1. D-Glucose 1-phosphate => dTDP-glucose. dTTP + D-Glucose 1-phosphate <=> Diphosphate + dTDP-glucose (R02328, EC 2.7.7.24). Catalysed by glucose-1-phosphate thymidylyltransferase: BI317_04160.
2. dTDP-glucose => dTDP-4-oxo-6-deoxy-D-glucose. dTDP-glucose <=> dTDP-4-oxo-6-deoxy-D-glucose + H2O (R06513, EC 4.2.1.46). Catalysed by dTDP-glucose 4,6-dehydratase: BI317_04155.
3. dTDP-4-oxo-6-deoxy-D-glucose <=> dTDP-4-dehydro-beta-L-rhamnose (R06514, EC 5.1.3.13). Catalysed by dTDP-4-dehydrorhamnose 3,5-epimerase: BI317_12580, BI317_04165.
4. dTDP-4-dehydro-beta-L-rhamnose => dTDP-L-rhamnose. dTDP-L-rhamnose + NADP+ <=> dTDP-4-dehydro-beta-L-rhamnose + NADPH + H+ (R02777, EC 1.1.1.133). Catalysed by dTDP-4-dehydrorhamnose reductase: BI317_04170.

The pathway described above: Polyketide sugar unit biosynthesis - Xanthomonas hortorum pv. gardneri
KEGG pathway xga00523
Class: Metabolism > Metabolism of terpenoids and polyketides

Modules complete in this genome
dTDP-L-Rha biosynthesis, Glc-1P => dTDP-L-Rha (M00793)
